Organism: Brevibacillus antibioticus. Proteins placed by automatic annotation (unreviewed entries).

Sub-pathway: 5-aminolevulinate from L-glutamyl-tRNA(Glu)
Step 1 of 2: glutamyl-tRNA reductase (EC 1.2.1.70). Genes: hemA (E8L90_13880, A0A4U2Y7D7)
  (S)-4-amino-5-oxopentanoate + tRNA(Glu) + NADP(+) = L-glutamyl-tRNA(Glu) + NADPH + H(+) [RHEA:12344]
Step 2 of 2: glutamate-1-semialdehyde 2,1-aminomutase (EC 5.4.3.8). Genes: hemL (E8L90_13855, A0A4U2Y8A0), hemL (E8L90_17675, A0A4U2YA64)
  (S)-4-amino-5-oxopentanoate = 5-aminolevulinate [RHEA:14265]

Sub-pathway: coproporphyrinogen-III from 5-aminolevulinate
Step 1 of 4: porphobilinogen synthase (EC 4.2.1.24). Genes: hemB (E8L90_13860, A0A4U2Y8C5)
  2 5-aminolevulinate = porphobilinogen + 2 H2O + H(+) [RHEA:24064]
Step 4 of 4: uroporphyrinogen decarboxylase (EC 4.1.1.37). Genes: hemE (E8L90_13815, A0A4U2Y767)
  uroporphyrinogen III + 4 H(+) = coproporphyrinogen III + 4 CO2 [RHEA:19865]

Pathway: protoporphyrin-IX biosynthesis (porphyrin-containing compound metabolism) in Brevibacillus antibioticus.
